L-homocysteine biosynthesis in Mycobacterium intracellulare ATCC 13950

Class: Amino-acid biosynthesis. Proteins placed by automatic annotation (unreviewed entries).

Sub-pathway: L-homocysteine from S-adenosyl-L-homocysteine
Step 1 of 1: adenosylhomocysteinase (EC 3.13.2.1). Genes: ahcY (OCU_40610, H8INX7)
  S-adenosyl-L-homocysteine + H2O = L-homocysteine + adenosine [RHEA:21708]
